Fatty acid beta-oxidation in Epilithonimonas vandammei

Class: Lipid metabolism. Proteins placed by automatic annotation (unreviewed entries).

Member: 3-hydroxyacyl-CoA dehydrogenase (EC 1.1.1.35). Genes: EIB74_08955 (A0A3G8YFK0)
  a (3S)-3-hydroxyacyl-CoA + NAD(+) = a 3-oxoacyl-CoA + NADH + H(+) [RHEA:22432]
